Arginine and proline metabolism - Clostridium cellulovorans
KEGG pathway ccb00330
Organism: Clostridium cellulovorans (Prokaryotes > Bacteria > Clostridia > Clostridium)
Genes are placed on KEGG's reference pathway by orthology. The organism may not use every step.
Class: Metabolism > Amino acid metabolism

Proline biosynthesis, glutamate => proline (module M00015, complete in this genome)
(1) L-Glutamate => L-Glutamyl 5-phosphate. ATP + L-Glutamate <=> ADP + L-Glutamyl 5-phosphate (R00239, EC 2.7.2.11). Catalysed by glutamate 5-kinase: Clocel_1535, Clocel_0091.
(2) L-Glutamyl 5-phosphate => L-Glutamate 5-semialdehyde. L-Glutamate 5-semialdehyde + Orthophosphate + NADP+ <=> L-Glutamyl 5-phosphate + NADPH + H+ (R03313, EC 1.2.1.41). Catalysed by glutamate-5-semialdehyde dehydrogenase: Clocel_4312, Clocel_1536.
(3) L-Glutamate 5-semialdehyde <=> (S)-1-Pyrroline-5-carboxylate. L-Glutamate 5-semialdehyde <=> (S)-1-Pyrroline-5-carboxylate + H2O (R03314). Non-enzymatic.
(4) (S)-1-Pyrroline-5-carboxylate <=> L-Proline. L-Proline + NADP+ <=> (S)-1-Pyrroline-5-carboxylate + NADPH + H+ (R01251, EC 1.5.1.2). Catalysed by pyrroline-5-carboxylate reductase: Clocel_2734.

Polyamine biosynthesis, arginine => agmatine => putrescine => spermidine (module M00133, partly present)
(1) L-Arginine => Agmatine. L-Arginine <=> Agmatine + CO2 (R00566, EC 4.1.1.19). Catalysed by arginine decarboxylase: Clocel_2121.
(2) Agmatine => Putrescine. Reaction R01157. No gene is listed for this step.
(3) New starting compound: S-Adenosyl-L-methionine => S-Adenosylmethioninamine. S-Adenosyl-L-methionine + H+ <=> S-Adenosylmethioninamine + CO2 (R00178, EC 4.1.1.50). Catalysed by S-adenosylmethionine decarboxylase: Clocel_2137.
(4) S-Adenosylmethioninamine + Putrescine => Spermidine. S-Adenosylmethioninamine + Putrescine <=> 5'-Methylthioadenosine + Spermidine (R01920, EC 2.5.1.16). Catalysed by spermidine synthase: Clocel_2109.

Further reactions
* N-Acetylputrescine => N4-Acetylaminobutanal. N-Acetylputrescine + H2O + Oxygen <=> N4-Acetylaminobutanal + Ammonia + Hydrogen peroxide (R04025, EC 1.4.3.4). Catalysed by monoamine oxidase: Clocel_1194.
* (S)-1-Pyrroline-5-carboxylate <=> L-Proline. L-Proline + NAD+ <=> (S)-1-Pyrroline-5-carboxylate + NADH + H+ (R01248, EC 1.5.1.2). Catalysed by pyrroline-5-carboxylate reductase: Clocel_2734.
* L-Arginine => L-Ornithine. L-Arginine + H2O <=> L-Ornithine + Urea (R00551, EC 3.5.3.1). Catalysed by arginase: Clocel_1668.
* Putrescine => N-Acetylputrescine. Acetyl-CoA + Putrescine <=> CoA + N-Acetylputrescine (R01154, EC 2.3.1.57). Catalysed by diamine N-acetyltransferase: Clocel_2516.
* Creatinine <=> Creatine. Creatinine + H2O <=> Creatine (R01884, EC 3.5.2.10). Catalysed by creatinine amidohydrolase: Clocel_3827.
* L-1-Pyrroline-3-hydroxy-5-carboxylate => Hydroxyproline. Hydroxyproline + NAD+ <=> L-1-Pyrroline-3-hydroxy-5-carboxylate + NADH + H+ (R03291, EC 1.5.1.2). Catalysed by pyrroline-5-carboxylate reductase: Clocel_2734.
* L-1-Pyrroline-3-hydroxy-5-carboxylate => Hydroxyproline. Hydroxyproline + NADP+ <=> L-1-Pyrroline-3-hydroxy-5-carboxylate + NADPH + H+ (R03293, EC 1.5.1.2). Catalysed by pyrroline-5-carboxylate reductase: Clocel_2734.
* L-erythro-4-Hydroxyglutamate => (4R)-4-Hydroxy-2-oxoglutarate. L-erythro-4-Hydroxyglutamate + 2-Oxoglutarate <=> (4R)-4-Hydroxy-2-oxoglutarate + L-Glutamate (R05052, EC 2.6.1.1). Catalysed by aspartate aminotransferase: Clocel_3812, Clocel_2059; aspartate aminotransferase: Clocel_1948.

Modules complete in this genome
* Proline biosynthesis, glutamate => proline (M00015)
